2-deoxy-D-ribose 1-phosphate degradation in Haloplanus salinarum

Class: Carbohydrate degradation. Proteins placed by automatic annotation (unreviewed entries).

Sub-pathway: D-glyceraldehyde 3-phosphate and acetaldehyde from 2-deoxy-alpha-D-ribose 1-phosphate
Step 2 of 2: deoxyribose-phosphate aldolase (EC 4.1.2.4). Genes: deoC (EI982_14785, A0A6B9FAZ9)
  2-deoxy-D-ribose 5-phosphate = D-glyceraldehyde 3-phosphate + acetaldehyde [RHEA:12821]
